XMP biosynthesis via de novo pathway in Symbiodinium pilosum

Class: Purine metabolism. Proteins placed by automatic annotation (unreviewed entries).

Sub-pathway: XMP from IMP
Step 1 of 1: IMP dehydrogenase (EC 1.1.1.205). Genes: guaA (SPIL2461_LOCUS7108, A0A812NKZ2), impdh (SPIL2461_LOCUS17175, A0A812VWC9)
  IMP + NAD(+) + H2O = XMP + NADH + H(+) [RHEA:11708]
